Organism: Gordonia oryzae. Proteins placed by automatic annotation (unreviewed entries).

Sub-pathway: 4-amino-2-methyl-5-diphosphomethylpyrimidine from 5-amino-1-(5-phospho-D-ribosyl)imidazole
Step 2 of 3: hydroxymethylpyrimidine kinase (EC 2.7.1.49); phosphooxymethylpyrimidine kinase (EC 2.7.4.7). Genes: thiD (EF294_17705, A0A3N4G5J3)
  4-amino-5-hydroxymethyl-2-methylpyrimidine + ATP = 4-amino-2-methyl-5-(phosphooxymethyl)pyrimidine + ADP + H(+) [RHEA:23096]
  4-amino-2-methyl-5-(phosphooxymethyl)pyrimidine + ATP = 4-amino-2-methyl-5-(diphosphooxymethyl)pyrimidine + ADP [RHEA:19893]

Sub-pathway: thiamine phosphate from 4-amino-2-methyl-5-diphosphomethylpyrimidine and 4-methyl-5-(2-phosphoethyl)-thiazole
Step 1 of 1: thiamine phosphate synthase (EC 2.5.1.3). Genes: thiE (EF294_13870, A0A3N4G878)
  2-[(2R,5Z)-2-carboxy-4-methylthiazol-5(2H)-ylidene]ethyl phosphate + 4-amino-2-methyl-5-(diphosphooxymethyl)pyrimidine + 2 H(+) = thiamine phosphate + CO2 + diphosphate [RHEA:47844]
  2-(2-carboxy-4-methylthiazol-5-yl)ethyl phosphate + 4-amino-2-methyl-5-(diphosphooxymethyl)pyrimidine + 2 H(+) = thiamine phosphate + CO2 + diphosphate [RHEA:47848]
  4-methyl-5-(2-phosphooxyethyl)-thiazole + 4-amino-2-methyl-5-(diphosphooxymethyl)pyrimidine + H(+) = thiamine phosphate + diphosphate [RHEA:22328]

Sub-pathway: thiamine diphosphate from thiamine phosphate
Step 1 of 1: thiamine-phosphate kinase (EC 2.7.4.16). Genes: thiL (EF294_09380, A0A3N4GLG4)
  thiamine phosphate + ATP = thiamine diphosphate + ADP [RHEA:15913]

Not placed at a step:
Member: pyridoxal kinase (EC 2.7.1.35). Genes: EF294_01890 (A0A3N4H029)
  pyridoxal + ATP = pyridoxal 5'-phosphate + ADP + H(+) [RHEA:10224]
Member: phosphomethylpyrimidine synthase (EC 4.1.99.17). Genes: thiC (EF294_17710, A0A3N4G6I0)
  5-amino-1-(5-phospho-beta-D-ribosyl)imidazole + S-adenosyl-L-methionine = 4-amino-2-methyl-5-(phosphooxymethyl)pyrimidine + CO + 5'-deoxyadenosine + formate + L-methionine + 3 H(+) [RHEA:24840]
Member: thiazole synthase (EC 2.8.1.10). Genes: thiG (EF294_13855, A0A3N4GCF7)
  [ThiS sulfur-carrier protein]-C-terminal-Gly-aminoethanethioate + 2-iminoacetate + 1-deoxy-D-xylulose 5-phosphate = [ThiS sulfur-carrier protein]-C-terminal Gly-Gly + 2-[(2R,5Z)-2-carboxy-4-methylthiazol-5(2H)-ylidene]ethyl phosphate + 2 H2O + H(+) [RHEA:26297]

Pathway: thiamine diphosphate biosynthesis (cofactor biosynthesis) in Gordonia oryzae.
